EMBL GEMs Tepidiphilus thermophilus JCM 19170: Anaplerotic Reactions
Organism: Tepidiphilus thermophilus JCM 19170
5 reactions and 6 genes.
The model file names no subsystems; reactions are grouped by the subsystem or pathway that their identifiers have in BiGG, VMH, KEGG or MetaCyc, so a group may be only a fragment of its pathway.

- Isocitrate => Glyoxylate + Succinate in the cytosol. Isocitrate lyase (EC 4.1.3.1), encoded by WP_055424187.1.
- L-Malate + NADP+ => CO2 + NADPH + Pyruvate in the cytosol. Malic enzyme (NADP) (EC 1.1.1.40), encoded by WP_055422816.1.
- H2O + Diphosphate => H+ + 2 Phosphate in the cytosol. Inorganic diphosphatase (EC 3.6.1.1), encoded by WP_055422845.1 or WP_055423477.1 or WP_082438407.1.
- H2O + Inorganic triphosphate => H+ + Phosphate + Diphosphate in the cytosol. Inorganic triphosphatase (EC 3.6.1.25), encoded by WP_055422845.1 or WP_082438407.1.
- ATP + Oxaloacetate => ADP + CO2 + Phosphoenolpyruvate in the cytosol. Phosphoenolpyruvate carboxykinase (EC 4.1.1.49), encoded by WP_088178266.1.

Genes: WP_055424187.1, WP_055422816.1, WP_055422845.1, WP_055423477.1, WP_082438407.1, WP_088178266.1